Organism: Mycoplasma mycoides sub capri GM12, genome GCF_000023685.1 (Mycoplasmota); 1 of 3 orthologous groups of one pathway present.

- LplA, Lipoate-protein ligase A (COG0095; EC 6.3.1.20): MMCAP2_RS01125 (WP_020862590.1, 334 aa), MMCAP2_RS02305 (WP_011166709.1, 345 aa)
Not found in this genome: LipA (COG0320), LipB (COG0321)

Pathway or system: Lipoate biosynthesis.
